Organism: Candidate division SR1 bacterium Aalborg AAW-1, genome GCA_001007975.1 (Other_Bacteria); 1 of 9 orthologous groups of one pathway present.

- UbiA, 4-hydroxybenzoate polyprenyltransferase (COG0382; EC 2.5.1.39): XF24_00923 (AKH33246.1, 335 aa)
  an all-trans-polyprenyl diphosphate + 4-hydroxybenzoate = a 4-hydroxy-3-(all-trans-polyprenyl)benzoate + diphosphate
Not found in this genome: UbiC (COG3161), UbiD (COG0043), UbiX (COG0163), UbiH (COG0654), AarF (COG0661), UbiG (COG2227), COQ7 (COG2941), COQ4 (COG5031)

Pathway or system: Ubiquinone biosynthesis.
